Phenylalanine metabolism in unclassified Prevotella (metagenomic species pangenome msp_1983)
Subsystem of Gut microbiome atlas model msp_1983, a genome-scale metabolic model of unclassified Prevotella (metagenomic species pangenome msp_1983). It holds 6 reactions.
The model file names no subsystems; reactions are grouped by the subsystem or pathway that their identifiers have in BiGG, VMH, KEGG or MetaCyc, so a group may be only a fragment of its pathway.

1. L-Phenylalanine:2-oxoglutarate aminotransferase, EC 2.6.1.1, 2.6.1.1, 2.6.1.9, 2.6.1.5, 2.6.1.57, 2.6.1.58, 2.6.1.9
   2-Oxoglutarate + L-Phenylalanine <-> L-Glutamate + Phenylpyruvate  (cytosol)

2. S-Adenosyl-L-methionine:caffeoyl-CoA 3-O-methyltransferase, EC 2.1.1.104
   S-Adenosyl-L-methionine + Caffeoyl-CoA -> S-Adenosyl-homocysteine + H+ + Feruloyl-CoA  (cytosol)

3. Phenylpropanoate:NAD+ delta2-oxidoreductase, EC 1.3.1.31
   NADH + H+ + (E)-Cinnamate -> NAD + Phenylpropanoate  (cytosol)

4. 2-phenylacetamide amidohydrolase, EC 3.5.1.4
   H2O + H+ + 2-Phenylacetamide <-> NH3 + PACT  (cytosol)

5. 2,3-dihydroxypheylpropionate 1,2-dioxygenase, EC 1.13.11.16
   O2 + 2,3-Dihydroxyphenylpropanoate -> H+ + 2-Hydroxy-6-oxonona-2,4-diene-1,9-dioate  (cytosol)

6. 2,3-dihydroxycinnamate 1,2-dioxygenase, EC 1.13.11.16
   O2 + 2,3-dihydroxicinnamic acid -> H+ + 2-Hydroxy-6-ketononatrienedioate  (cytosol)